Organism: Martelella mediterranea DSM 17316. Proteins placed by automatic annotation (unreviewed entries).

Sub-pathway: isopentenyl diphosphate from 1-deoxy-D-xylulose 5-phosphate
Step 1 of 6: 1-deoxy-D-xylulose-5-phosphate reductoisomerase (EC 1.1.1.267). Genes: dxr (Mame_01041, A0A1U9YYH8)
  2-C-methyl-D-erythritol 4-phosphate + NADP(+) = 1-deoxy-D-xylulose 5-phosphate + NADPH + H(+) [RHEA:13717]
Step 3 of 6: 4-(cytidine 5'-diphospho)-2-C-methyl-D-erythritol kinase (EC 2.7.1.148). Genes: ispE (Mame_02159, A0A1U9Z1C1)
  4-CDP-2-C-methyl-D-erythritol + ATP = 4-CDP-2-C-methyl-D-erythritol 2-phosphate + ADP + H(+) [RHEA:18437]
Step 4 of 6: 2-C-methyl-D-erythritol 2,4-cyclodiphosphate synthase (EC 4.6.1.12); 2-C-methyl-D-erythritol 4-phosphate cytidylyltransferase (EC 2.7.7.60). Genes: ispDF (Mame_02951, A0A1U9Z3U0)
  4-CDP-2-C-methyl-D-erythritol 2-phosphate = 2-C-methyl-D-erythritol 2,4-cyclic diphosphate + CMP [RHEA:23864]
  2-C-methyl-D-erythritol 4-phosphate + CTP + H(+) = 4-CDP-2-C-methyl-D-erythritol + diphosphate [RHEA:13429]
Step 5 of 6: (E)-4-hydroxy-3-methylbut-2-enyl-diphosphate synthase (flavodoxin) (EC 1.17.7.3). Genes: ispG (Mame_00695, A0A1U9YXA3)
  (2E)-4-hydroxy-3-methylbut-2-enyl diphosphate + oxidized [flavodoxin] + H2O + 2 H(+) = 2-C-methyl-D-erythritol 2,4-cyclic diphosphate + reduced [flavodoxin] [RHEA:43604]
Step 6 of 6: 4-hydroxy-3-methylbut-2-enyl diphosphate reductase (EC 1.17.7.4). Genes: ispH (Mame_03383, A0A1U9Z4Y7)
  isopentenyl diphosphate + 2 oxidized [2Fe-2S]-[ferredoxin] + H2O = (2E)-4-hydroxy-3-methylbut-2-enyl diphosphate + 2 reduced [2Fe-2S]-[ferredoxin] + 2 H(+) [RHEA:24488]
  dimethylallyl diphosphate + 2 oxidized [2Fe-2S]-[ferredoxin] + H2O = (2E)-4-hydroxy-3-methylbut-2-enyl diphosphate + 2 reduced [2Fe-2S]-[ferredoxin] + 2 H(+) [RHEA:24825]

Pathway: isopentenyl diphosphate biosynthesis via DXP pathway (isoprenoid biosynthesis) in Martelella mediterranea DSM 17316.
